Terpenoid biosynthesis in Venturia inaequalis

Class: Secondary metabolite biosynthesis. Proteins placed by automatic annotation (unreviewed entries).

Other members. Genes: EG327_001268 (A0A8H3VI22)
